Bacterial chemotaxis - Alysiella filiformis
KEGG pathway aff02030
Organism: Alysiella filiformis (Prokaryotes > Bacteria > Betaproteobacteria > Alysiella)
The steps and any description are KEGG's general ones. This genome's genes are matched to them by orthology.
Class: Cellular Processes > Cell motility

Chemotaxis is the process by which cells sense chemical gradients in their environment and then move towards more favorable conditions. In chemotaxis, events at the receptors control autophosphorylation of the CheA histidine kinase, and the phosphohistidine is the substrate for the response regulator CheY, which catalyzes the transfer of the phosphoryl group to a conserved aspartate. The resulting CheY-P can interact with the switch mechanism in the motor. This interaction causes a change in behavior, such as in direction or speed of rotation of flagella.

Interactions and regulation (reference wiring, genes placed by orthology):
- Key: -> activation, -| inhibition, => induced expression, =| repressed expression, --- binding, -+- dissociation, ..> indirect effect, -/- lost interaction, ... state change.
- H3L97_06020 [cheA]/H3L97_10010 [cheA] -> H3L97_06025 [cheY]/H3L97_07415 [cheY]/H3L97_10005 [cheY] (phosphorylation)
- H3L97_06030 [cheX] -| H3L97_06025 [cheY]/H3L97_07415 [cheY]/H3L97_10005 [cheY] (dephosphorylation)
- D-Ribose -> H3L97_08435 [rbsB]
- D-Galactose -> mglB/H3L97_10015 [mglB]
- Dipeptide -> H3L97_07710 [dppA]

Genes:
- H3L97_08435: sugar ABC transporter substrate-binding protein [K10439]
- mglB (H3L97_09900): galactose/glucose ABC transporter substrate-binding protein MglB [K10540]
- H3L97_10015: galactose ABC transporter substrate-binding protein [K10540]
- H3L97_07710: ABC transporter substrate-binding protein [K12368]
- H3L97_06020: chemotaxis protein CheA [K03407; EC 2.7.13.3]
- H3L97_10010: Hpt domain-containing protein [K03407; EC 2.7.13.3]
- H3L97_06025: response regulator [K03413]
- H3L97_07415: response regulator [K03413]
- H3L97_10005: response regulator [K03413]
- H3L97_06030: chemotaxis protein CheX [K03409]
